A KEGG organism pathway
Organism: Allostella humosa (Prokaryotes > Bacteria > Alphaproteobacteria > Allostella)
Derived from the reference map by orthology, which does not show that the pathway is active here.

Genes:
  STHU_05730: ubiquinol-cytochrome c reductase iron-sulfur subunit [K00411; EC 7.1.1.8]
  STHU_16780: ornithine decarboxylase [K01581; EC 4.1.1.17]
  STHU_29020: ornithine decarboxylase [K01581; EC 4.1.1.17]

The pathway described above: Efferocytosis - Allostella humosa
KEGG pathway shum04148
Class: Cellular Processes > Transport and catabolism
